Geraniol degradation in Oryza sativa subsp. japonica
Subsystem of Path2Models BMID000000142467, a genome-scale metabolic model of Oryza sativa subsp. japonica. It holds 1 reaction and 2 genes.
The model assigns no subsystems; reactions are grouped by the KEGG pathway of their KEGG reaction, so a group may be only a fragment of its pathway. Arrows are two-way because the pipeline did not curate directions.

1. 3-hydroxy-3-(4-methylpent-3-en-1-yl)glutaryl-CoA acetate-lyase (7-methyl-3-oxooct-6-enoyl-CoA-forming), EC 4.1.3.26, 4.1.3.4
   4 H(+) + acetate + 7-methyl-3-oxooct-6-enoyl-CoA OK <=> 4 H(+) + 3-hydroxy-3-(4-methylpent-3-en-1-yl)glutaryl-CoA(5-)  (intracellular)
   Genes: Os01t0269000_01 or Os11t0137200_01

Genes: Os01t0269000_01, Os11t0137200_01